N-acetylneuraminate metabolism in Bambusicola thoracicus

Class: Amino-sugar metabolism. Proteins placed by automatic annotation (unreviewed entries).

Member: N-acylneuraminate cytidylyltransferase (EC 2.7.7.43). Genes: CIB84_002210 (A0A2P4TCK0)
  an N-acylneuraminate + CTP = a CMP-N-acyl-beta-neuraminate + diphosphate [RHEA:11344]
